One subsystem of ecModel (Yeast-Species-GEMs, ec_Komagataella_pastoris_GEM), a genome-scale metabolic model of Komagataella pastoris (genes given as their S. cerevisiae orthologs): 40 reactions and 16 genes.

reaction | equation | compartment | EC | gene rule | PMID
gamma-glutamylcysteine synthetase (No1) | ATP + L-cysteine + L-glutamate + 2.726e-08 prot_P32477 -> ADP + H+ + L-gamma-glutamyl-L-cysteine + phosphate | cytoplasm | - | GSH1 [YJL101C] | -
glutathione synthetase (No1) | ATP + L-gamma-glutamyl-L-cysteine + L-glycine + 5.0505e-06 prot_Q08220 -> ADP + glutathione + H+ + phosphate | cytoplasm | - | GSH2 [YOL049W] | -
g-glutamyltransferase (No1) | glutathione + L-alanine + 2.2222e-07 prot_Q05902 -> L-cysteinylglycine + L-gamma-glutamyl-L-alanine | cytoplasm | - | ECM38 [YLR299W] | -
glutathione peridoxase (arm) | 2 glutathione + hydrogen peroxide -> pmet_r_0483 | cytoplasm | - | URE2 [YNL229C] or HYR1 [YIR037W] or GRX2 [YDR513W] | -
glutathione peridoxase (No1) | pmet_r_0483 + 4.1459e-07 prot_P23202 -> glutathione disulfide + 2 H2O | cytoplasm | - | URE2 [YNL229C] | -
glutathione oxidoreductase (arm) | glutathione disulfide + H+ + NADPH -> pmet_r_0481 | cytoplasm | - | (GRX2 [YDR513W] and GLR1 [YPL091W]) or (GRX3 [YDR098C] and GLR1 [YPL091W]) | -
glutathione oxidoreductase (No1) | pmet_r_0481 + 3.0864e-07 prot_P17695 + 3.0864e-07 prot_P41921 -> 2 glutathione + NADP(+) | cytoplasm | - | GRX2 [YDR513W] and GLR1 [YPL091W] | -
glucose 6-phosphate dehydrogenase (No1) | D-glucose 6-phosphate + NADP(+) + 7.9365e-08 prot_P11412 -> 6-O-phosphono-D-glucono-1,5-lactone + H+ + NADPH | cytoplasm | - | ZWF1 [YNL241C] | -
isocitrate dehydrogenase (NADP) (No1) | isocitrate + NADP(+) + 1.0893e-06 prot_P21954 -> 2-oxoglutarate + CO2 + NADPH | cytoplasm | - | IDP1 [YDL066W] | -
phosphogluconate dehydrogenase (No1) | 6-phospho-D-gluconate + NADP(+) + 3.8052e-06 prot_P53319 -> CO2 + D-ribulose 5-phosphate + NADPH | cytoplasm | - | GND2 [YGR256W] | -
glutathione oxidoreductase (No2) | pmet_r_0481 + 3.0864e-07 prot_P41921 + 3.0864e-07 prot_Q03835 -> 2 glutathione + NADP(+) | cytoplasm | - | GRX3 [YDR098C] and GLR1 [YPL091W] | -
glutathione peridoxase (reversible) (arm) | glutathione disulfide + 2 H2O -> pmet_r_0483_REV | cytoplasm | - | URE2 [YNL229C] or HYR1 [YIR037W] or GRX2 [YDR513W] | -
glutathione peridoxase (reversible) (No1) | 4.1459e-07 prot_P23202 + pmet_r_0483_REV -> 2 glutathione + hydrogen peroxide | cytoplasm | - | URE2 [YNL229C] | -
glutathione peridoxase (reversible) (No2) | 2.9026e-07 prot_P40581 + pmet_r_0483_REV -> 2 glutathione + hydrogen peroxide | cytoplasm | - | HYR1 [YIR037W] | -
glutathione peridoxase (reversible) (No3) | 2.9026e-07 prot_P17695 + pmet_r_0483_REV -> 2 glutathione + hydrogen peroxide | cytoplasm | - | GRX2 [YDR513W] | -
glutathione peridoxase (No2) | pmet_r_0483 + 2.9026e-07 prot_P40581 -> glutathione disulfide + 2 H2O | cytoplasm | - | HYR1 [YIR037W] | -
glutathione peridoxase (No3) | 2.9026e-07 prot_P17695 + pmet_r_0483 -> glutathione disulfide + 2 H2O | cytoplasm | - | GRX2 [YDR513W] | -
glutathione oxidoreductase (No1) | glutathione disulfide [mitochondrion] + H+ [mitochondrion] + NADPH [mitochondrion] + 3.0864e-07 prot_P41921 [cytoplasm] + 3.0864e-07 prot_Q02784 [cytoplasm] -> 2 glutathione [mitochondrion] + NADP(+) [mitochondrion] | several | - | GRX5 [YPL059W] and GLR1 [YPL091W] | -
isocitrate dehydrogenase (No1) | isocitrate [mitochondrion] + NADP(+) [mitochondrion] + 1.0893e-06 prot_P21954 [cytoplasm] -> 2-oxoglutarate [mitochondrion] + CO2 [mitochondrion] + NADPH [mitochondrion] | several | - | IDP1 [YDL066W] | -
isocitrate dehydrogenase (NADP+), peroxisomal (No1) | isocitrate [peroxisome] + NADP(+) [peroxisome] + 1.0893e-06 prot_P21954 [cytoplasm] -> 2-oxoglutarate [peroxisome] + CO2 [peroxisome] + NADPH [peroxisome] | several | - | IDP1 [YDL066W] | -
ornithine decarboxylase (No1) | H+ + ornithine + 3.5704e-06 prot_P08432 -> CO2 + putrescine | cytoplasm | - | SPE1 [YKL184W] | -
spermidine synthase (No1) | putrescine + S-adenosylmethioninamine + 1.2237e-05 prot_Q12074 -> 5'-S-methyl-5'-thioadenosine + H+ + spermidine | cytoplasm | - | SPE3 [YPR069C] | -
ribonucleotide reductase (arm) | ADP + TRX1 -> pmet_r_0974 | cytoplasm | - | RNR1 [YER070W] or RNR2 [YJL026W] | -
ribonucleotide reductase (No1) | pmet_r_0974 + 2.1533e-05 prot_P21524 -> dADP + H2O + TRX1 disulphide | cytoplasm | - | RNR1 [YER070W] | -
ribonucleotide reductase (No2) | pmet_r_0974 + 2.1533e-05 prot_P09938 -> dADP + H2O + TRX1 disulphide | cytoplasm | - | RNR2 [YJL026W] | -
ribonucleotide reductase (arm) | ADP + TRX1 -> pmet_r_0975 | nucleus | - | RNR1 [YER070W] or RNR2 [YJL026W] | -
ribonucleotide reductase (No1) | 2.1533e-05 prot_P21524 [cytoplasm] + pmet_r_0975 [nucleus] -> dADP [nucleus] + H2O [nucleus] + TRX1 disulphide [nucleus] | several | - | RNR1 [YER070W] | -
ribonucleotide reductase (No2) | 2.1533e-05 prot_P09938 [cytoplasm] + pmet_r_0975 [nucleus] -> dADP [nucleus] + H2O [nucleus] + TRX1 disulphide [nucleus] | several | - | RNR2 [YJL026W] | -
ribonucleotide reductase (arm) | CDP + TRX1 -> pmet_r_0976 | cytoplasm | - | RNR1 [YER070W] or RNR2 [YJL026W] | -
ribonucleotide reductase (No1) | 2.1533e-05 prot_P21524 + pmet_r_0976 -> dCDP + H2O + TRX1 disulphide | cytoplasm | - | RNR1 [YER070W] | -
ribonucleotide reductase (No2) | 2.1533e-05 prot_P09938 + pmet_r_0976 -> dCDP + H2O + TRX1 disulphide | cytoplasm | - | RNR2 [YJL026W] | -
ribonucleotide reductase (arm) | CDP + TRX1 -> pmet_r_0977 | nucleus | - | RNR1 [YER070W] or RNR2 [YJL026W] | -
ribonucleotide reductase (No1) | 2.1533e-05 prot_P21524 [cytoplasm] + pmet_r_0977 [nucleus] -> dCDP [nucleus] + H2O [nucleus] + TRX1 disulphide [nucleus] | several | - | RNR1 [YER070W] | -
ribonucleotide reductase (No2) | 2.1533e-05 prot_P09938 [cytoplasm] + pmet_r_0977 [nucleus] -> dCDP [nucleus] + H2O [nucleus] + TRX1 disulphide [nucleus] | several | - | RNR2 [YJL026W] | -
ribonucleotide reductase (arm) | GDP + TRX1 -> pmet_r_0978 | cytoplasm | - | RNR1 [YER070W] or RNR2 [YJL026W] | -
ribonucleotide reductase (No1) | 2.1533e-05 prot_P21524 + pmet_r_0978 -> dGDP + H2O + TRX1 disulphide | cytoplasm | - | RNR1 [YER070W] | -
ribonucleotide reductase (No2) | 2.1533e-05 prot_P09938 + pmet_r_0978 -> dGDP + H2O + TRX1 disulphide | cytoplasm | - | RNR2 [YJL026W] | -
ribonucleotide reductase (arm) | GDP + TRX1 -> pmet_r_0979 | nucleus | - | RNR1 [YER070W] or RNR2 [YJL026W] | -
ribonucleotide reductase (No1) | 2.1533e-05 prot_P21524 [cytoplasm] + pmet_r_0979 [nucleus] -> dGDP [nucleus] + H2O [nucleus] + TRX1 disulphide [nucleus] | several | - | RNR1 [YER070W] | -
ribonucleotide reductase (No2) | 2.1533e-05 prot_P09938 [cytoplasm] + pmet_r_0979 [nucleus] -> dGDP [nucleus] + H2O [nucleus] + TRX1 disulphide [nucleus] | several | - | RNR2 [YJL026W] | -

Genes: ECM38, GSH1, ZWF1, GRX2, GLR1, GRX3, GRX5, URE2, HYR1, GSH2, IDP1, SPE1, GND2, RNR1, RNR2, SPE3

Subsystem: Glutathione metabolism